Organism: Marinobacter lutaoensis. Proteins placed by automatic annotation (unreviewed entries).

Sub-pathway: prephenate from chorismate
Step 1 of 1: chorismate mutase (EC 5.4.99.5); prephenate dehydratase (EC 4.2.1.51). Genes: BTO32_06355 (A0A1V2DTU8)
  chorismate = prephenate [RHEA:13897]
  prephenate + H(+) = 3-phenylpyruvate + CO2 + H2O [RHEA:21648]

Pathway: prephenate biosynthesis (metabolic intermediate biosynthesis) in Marinobacter lutaoensis.
